Organism: Actinomycetospora cinnamomea. Proteins placed by automatic annotation (unreviewed entries).

Sub-pathway: AMP from ADP
Step 1 of 1: adenylate kinase (EC 2.7.4.3). Genes: adk (C8D89_105342, A0A2U1FDK1)
  AMP + ATP = 2 ADP [RHEA:12973]

Sub-pathway: AMP from adenine
Step 1 of 1: adenine phosphoribosyltransferase (EC 2.4.2.7). Genes: apt (C8D89_12916, A0A2U1E997)
  AMP + diphosphate = 5-phospho-alpha-D-ribose 1-diphosphate + adenine [RHEA:16609]

Pathway: AMP biosynthesis via salvage pathway (purine metabolism) in Actinomycetospora cinnamomea.
